MapMan bin: Clade-specific metabolism > Brassicaceae > glucosinolate biosynthesis > secondary modifications > benzoyl-CoA ligase (BZO1)
Species: Arabidopsis thaliana
Database: MapMan bin assignment (PLAZA 5.0)
Identifier: 30.1.1.10.5
Parent bin: Clade-specific metabolism > Brassicaceae > glucosinolate biosynthesis > secondary modifications

Genes assigned to this bin (3):
- AAE11 (AMP-dependent synthetase and ligase family protein)
- AAE12 (acyl activating enzyme 12)
- BZO1 (benzoyloxyglucosinolate 1)
